# Xylene degradation - Kutzneria albida
KEGG pathway kal00622
Organism: Kutzneria albida (Prokaryotes > Bacteria > Actinomycetota > Kutzneria)
The steps and any description are KEGG's general ones. This genome's genes are matched to them by orthology.
Class: Metabolism > Xenobiotics biodegradation and metabolism

Reactions:
* p-Tolualdehyde => Toluate. p-Tolualdehyde + NADP+ + H2O <=> Toluate + NADPH + H+ (R05289, EC 1.2.1.28). Catalysed by benzaldehyde dehydrogenase (NAD): KALB_1186, KALB_2216.
* 2-Methylbenzaldehyde => o-Toluate. 2-Methylbenzaldehyde + NADP+ + H2O <=> o-Toluate + NADPH + H+ (R05663, EC 1.2.1.28). Catalysed by benzaldehyde dehydrogenase (NAD): KALB_1186, KALB_2216.
* 3-Methylbenzaldehyde => m-Methylbenzoate. 3-Methylbenzaldehyde + NADP+ + H2O <=> m-Methylbenzoate + NADPH + H+ (R05664, EC 1.2.1.28). Catalysed by benzaldehyde dehydrogenase (NAD): KALB_1186, KALB_2216.
* 2-Hydroxy-2,4-pentadienoate => 4-Hydroxy-2-oxopentanoate. 2-Hydroxy-2,4-pentadienoate + H2O <=> 4-Hydroxy-2-oxopentanoate (R02601, EC 4.2.1.80). Catalysed by 2-keto-4-pentenoate hydratase: KALB_5138.
* 4-Hydroxy-2-oxopentanoate => Pyruvate + Acetaldehyde. Acetaldehyde + Pyruvate <=> 4-Hydroxy-2-oxopentanoate (R00750, EC 4.1.3.39). Catalysed by 4-hydroxy 2-oxovalerate aldolase: KALB_5136, KALB_2506.
* Acetaldehyde <=> Acetyl-CoA. Acetaldehyde + CoA + NAD+ <=> Acetyl-CoA + NADH + H+ (R00228, EC 1.2.1.10). Catalysed by acetaldehyde dehydrogenase: KALB_5137.
* 2-Hydroxy-5-methyl-cis,cis-muconic semialdehyde => 2-Hydroxy-5-methyl-cis,cis-muconate. 2-Hydroxy-5-methyl-cis,cis-muconic semialdehyde + NAD+ + H2O <=> 2-Hydroxy-5-methyl-cis,cis-muconate + NADH + H+ (R05353, EC 1.2.1.85). Catalysed by aminomuconate-semialdehyde/2-hydroxymuconate-6-semialdehyde dehydrogenase: KALB_2083.
* 2-Hydroxy-5-methyl-cis,cis-muconate <=> 2-Oxo-5-methyl-cis-muconate (R05389, EC 5.3.2.6). Catalysed by 4-oxalocrotonate tautomerase: KALB_4766, KALB_2511.
